Protoheme biosynthesis in Aspergillus clavatus NRRL 1

Class: Porphyrin-containing compound metabolism. Proteins placed by automatic annotation (unreviewed entries).

Sub-pathway: protoheme from protoporphyrin-IX
Step 1 of 1: protoporphyrin ferrochelatase (EC 4.98.1.1). Genes: ACLA_012760 (A1CAT0)
  heme b + 2 H(+) = protoporphyrin IX + Fe(2+) [RHEA:22584]
